# Redox homeostasis > thiol-based redox regulation > thioredoxin activities

Organism: Citrus clementina
Source: MapMan bin assignment (PLAZA 5.0)

Redox homeostasis > thiol-based redox regulation > thioredoxin activities > F-type thioredoxin (1):
- LOC18039888 (thioredoxin F-type, chloroplastic)

Redox homeostasis > thiol-based redox regulation > thioredoxin activities > plastidial thioredoxin (CDSP32) (1):
- LOC18040800 (thioredoxin-like protein CDSP32, chloroplastic)

Redox homeostasis > thiol-based redox regulation > thioredoxin activities > H-type thioredoxin (9):
- LOC18036300 (thioredoxin H-type)
- LOC18037946 (thioredoxin H-type)
- LOC18039826 (thioredoxin H2)
- LOC18040369 (thioredoxin H1)
- LOC18044463 (thioredoxin H7)
- LOC18044873 (thioredoxin H-type)
- LOC18051771 (thioredoxin-like protein CXXS1)
- LOC18054592 (thioredoxin-like protein CXXS1)
- LOC18054977 (TPR repeat-containing thioredoxin TDX)

Redox homeostasis > thiol-based redox regulation > thioredoxin activities > O-type thioredoxin (1):
- LOC18050871 (thioredoxin O2, mitochondrial)

Redox homeostasis > thiol-based redox regulation > thioredoxin activities > X-type thioredoxin (1):
- LOC18043830 (thioredoxin X, chloroplastic)

Redox homeostasis > thiol-based redox regulation > thioredoxin activities > atypical thioredoxin (ACHT) (3):
LOC18055540 LOC18048441 LOC18046234

Redox homeostasis > thiol-based redox regulation > thioredoxin activities > Y-type thioredoxin (1):
- LOC18040850 (thioredoxin Y1, chloroplastic)

Redox homeostasis > thiol-based redox regulation > thioredoxin activities > Z-type thioredoxin (1):
- LOC18040835 (thioredoxin-like protein CITRX, chloroplastic)

Redox homeostasis > thiol-based redox regulation > thioredoxin activities > nucleoredoxin (4):
Ciclev10010213m.g, LOC18044128, LOC18040987, LOC18055447

Redox homeostasis > thiol-based redox regulation > thioredoxin activities > plastidial thioredoxin (WCRKC) (2):
LOC18039239 LOC18045305

Identifier: 10.4.3
Parent bin: Redox homeostasis > thiol-based redox regulation
Child terms with annotated genes: Redox homeostasis > thiol-based redox regulation > thioredoxin activities > F-type thioredoxin (1); Redox homeostasis > thiol-based redox regulation > thioredoxin activities > plastidial thioredoxin (CDSP32) (1); Redox homeostasis > thiol-based redox regulation > thioredoxin activities > H-type thioredoxin (9); Redox homeostasis > thiol-based redox regulation > thioredoxin activities > O-type thioredoxin (1); Redox homeostasis > thiol-based redox regulation > thioredoxin activities > X-type thioredoxin (1); Redox homeostasis > thiol-based redox regulation > thioredoxin activities > atypical thioredoxin (ACHT) (3); Redox homeostasis > thiol-based redox regulation > thioredoxin activities > Y-type thioredoxin (1); Redox homeostasis > thiol-based redox regulation > thioredoxin activities > Z-type thioredoxin (1); Redox homeostasis > thiol-based redox regulation > thioredoxin activities > nucleoredoxin (4); Redox homeostasis > thiol-based redox regulation > thioredoxin activities > plastidial thioredoxin (WCRKC) (2)
